EMBL GEMs Alcanivorax nanhaiticus 19 m 6: Folate Metabolism
Organism: Alcanivorax nanhaiticus 19 m 6
12 reactions and 11 genes.
The model file names no subsystems; reactions are grouped by the subsystem or pathway that their identifiers have in BiGG, VMH, KEGG or MetaCyc, so a group may be only a fragment of its pathway.

1. Alkaline phosphatase  Dihydroneopterin, EC 3.1.3.1
   2-Amino-4-hydroxy-6-(erythro-1,2,3-trihydroxypropyl)dihydropteridine triphosphate + 3 H2O -> Dihydroneopterin + 2 H+ + 3 Phosphate  (cytosol)
   Genes: WP_035233506.1 or WP_035233507.1

2. Dihydrofolate reductase
   7,8-Dihydrofolate + NADP+ <-> NADPH + Folate  (cytosol)
   Genes: WP_035234459.1

3. Glycolaldehyde dehydrogenase, EC 1.2.1.21
   Glycolaldehyde + H2O + NAD+ -> Glycolate + 2 H+ + NADH  (cytosol)
   Genes: WP_035235144.1

4. 2-amino-4-hydroxy-6-hydroxymethyldihydropteridine diphosphokinase
   ATP + 2 Amino 4 hydroxy 6 hydroxymethyl 7 8 dihydropteridine -> AMP + H+ + 2 Amino 4 hydroxy 6 hydroxymethyl 7 8 dihydropteridine diphosphate  (cytosol)
   Genes: WP_035231930.1

5. Dihydropteroate synthase, EC 2.5.1.15
   4-Aminobenzoate + 2 Amino 4 hydroxy 6 hydroxymethyl 7 8 dihydropteridine diphosphate -> Dihydropteroate + Diphosphate  (cytosol)
   Genes: WP_035231957.1

6. Methylenetetrahydrofolate dehydrogenase (NADP), EC 1.5.1.5
   5,10-Methylenetetrahydrofolate + NADP+ <-> 5,10-Methenyltetrahydrofolate + NADPH  (cytosol)
   Genes: WP_035230887.1

7. Methenyltetrahydrofolate cyclohydrolase, EC 3.5.4.9
   H2O + 5,10-Methenyltetrahydrofolate <-> 10-Formyltetrahydrofolate + H+  (cytosol)
   Genes: WP_035230887.1

8. Formyltetrahydrofolate deformylase, EC 3.5.1.10
   10-Formyltetrahydrofolate + H2O -> Formate + H+ + 5,6,7,8-Tetrahydrofolate  (cytosol)
   Genes: WP_035229291.1

9. Formate-tetrahydrofolate ligase, EC 6.3.4.3
   ATP + Formate + 5,6,7,8-Tetrahydrofolate -> 10-Formyltetrahydrofolate + ADP + Phosphate  (cytosol)
   Genes: WP_035230887.1

10. Tetrahydrofolate aminomethyltransferase, EC 2.1.2.10
   H2O + 5,10-Methenyltetrahydrofolate -> 5-Formyltetrahydrofolate + H+  (cytosol)
   Genes: WP_035233449.1

11. Aminomethyltransferase, EC 2.1.2.10
   5-Formyltetrahydrofolate + H+ -> H2O + 5,10-Methenyltetrahydrofolate  (cytosol)
   Genes: WP_052041503.1

12. 5 10 methylenetetrahydrofolatereductase  NADPH, EC 1.5.1.20
   2 H+ + 5,10-Methylenetetrahydrofolate + NADPH -> 5-Methyltetrahydrofolate + NADP+  (cytosol)
   Genes: WP_035232502.1

Genes: WP_035233506.1, WP_035233507.1, WP_035234459.1, WP_035231957.1, WP_052041503.1, WP_035229291.1, WP_035230887.1, WP_035235144.1, WP_035231930.1, WP_035232502.1, WP_035233449.1